glucosinolate biosynthesis from tryptophan in Minicystis rosea
Subsystem of Minicystis-rosea (paromita98/RECONSTRUCTION-OF-GENOME-SCALE-METABOLIC-MODEL), a genome-scale metabolic model of Minicystis rosea. It holds 7 reactions and 4 genes.

1. L-Cysteine hydrogen-sulfide-lyase (deaminating; pyruvate-forming) (rxn00566_c0), EC 4.4.1.1, 4.2.1.15
   H2O + L-Cysteine -> Pyruvate + H+ + NH3 + H2S  (cytosol)
   Genes: NZ_CP016211_1_13110955_13112073 or NZ_CP016211_1_5854424_5853300 or NZ_CP016211_1_9804865_9805869
   KEGG R00782; MetaNetX MNXR96994

2. L-Cystine L-Cysteine-lyase (deaminating) (rxn01735_c0), EC 4.4.1.1, 4.2.1.15
   H2O + L-Cystine <-> Pyruvate + NH3 + Thiocysteine  (cytosol)
   Genes: NZ_CP016211_1_13110955_13112073 or NZ_CP016211_1_5854424_5853300 or NZ_CP016211_1_9804865_9805869
   KEGG R02408; MetaNetX MNXR96943

3. Cystathionine L-homocysteine-lyase (deaminating) (rxn00950_c0), EC 4.4.1.13, 4.4.1.6, 4.4.1.8
   H2O + Cystathionine -> Pyruvate + NH3 + Homocysteine  (cytosol)
   Genes: NZ_CP016211_1_13110910_13112079

4. Selenocystathionine L-homocysteine-lyase (deaminating) (rxn03379_c0), EC 4.4.1.13, 4.4.1.6, 4.4.1.8
   H2O + Selenocystathionine -> Pyruvate + NH3 + Selenohomocysteine  (cytosol)
   Genes: NZ_CP016211_1_13110910_13112079
   KEGG R04941; MetaNetX MNXR104316

5. S-Alkyl-L-cysteine alkylthiol-lyase (deaminating) (rxn06282_c0), EC 4.4.1.13, 4.4.1.6, 4.4.1.8
   H+ + H2O + S-Alkyl-L-cysteine -> Pyruvate + NH3 + Alkyl thiol  (cytosol)
   Genes: NZ_CP016211_1_13110910_13112079
   KEGG R02953; MetaNetX MNXR107849

6. RS-CH2-CH(NH3+)COO- thiol-lyase (deaminating) (rxn06404_c0), EC 4.4.1.13, 4.4.1.6, 4.4.1.8
   H+ + H2O + S-Aryl-L-cysteine -> Pyruvate + NH3 + RSH  (cytosol)
   Genes: NZ_CP016211_1_13110910_13112079
   KEGG R03528; MetaNetX MNXR108231

7. L-cystathionine L-homocysteine-lyase (deaminating; pyruvate-forming) (rxn15166_c0), EC 4.4.1.13, 4.4.1.6, 4.4.1.8
   H2O + (2R)-2-azaniumyl-4-{[(2R)-2-azaniumyl-2-carboxylatoethyl]sulfanyl}butanoate -> Pyruvate + NH3 + Homocysteine  (cytosol)
   Genes: NZ_CP016211_1_13110910_13112079

Genes: NZ_CP016211_1_13110955_13112073, NZ_CP016211_1_5854424_5853300, NZ_CP016211_1_9804865_9805869, NZ_CP016211_1_13110910_13112079